UMP biosynthesis via de novo pathway in Enterococcus dispar ATCC 51266

Class: Pyrimidine metabolism. Proteins placed by automatic annotation (unreviewed entries).

Sub-pathway: (S)-dihydroorotate from bicarbonate
Step 1 of 3: carbamoyl-phosphate synthase (glutamine-hydrolyzing) (EC 6.3.5.5); glutaminase (EC 3.5.1.2). Genes: carA (OMK_00801, S1NY62)
  hydrogencarbonate + L-glutamine + 2 ATP + H2O = carbamoyl phosphate + L-glutamate + 2 ADP + phosphate + 2 H(+) [RHEA:18633]
  L-glutamine + H2O = L-glutamate + NH4(+) [RHEA:15889]
Step 1 of 3: carbamoyl-phosphate synthase (glutamine-hydrolyzing) (EC 6.3.5.5); carbamoyl-phosphate synthase (ammonia) (EC 6.3.4.16). Genes: carB (OMK_00802, S0KFF5)
  hydrogencarbonate + L-glutamine + 2 ATP + H2O = carbamoyl phosphate + L-glutamate + 2 ADP + phosphate + 2 H(+) [RHEA:18633]
  hydrogencarbonate + NH4(+) + 2 ATP = carbamoyl phosphate + 2 ADP + phosphate + 2 H(+) [RHEA:18029]
Step 2 of 3: aspartate carbamoyltransferase (EC 2.1.3.2). Genes: pyrB (OMK_00799, S0KF32)
  carbamoyl phosphate + L-aspartate = N-carbamoyl-L-aspartate + phosphate + H(+) [RHEA:20013]
Step 3 of 3: dihydroorotase (EC 3.5.2.3). Genes: pyrC (OMK_00800, S1N7T7)
  (S)-dihydroorotate + H2O = N-carbamoyl-L-aspartate + H(+) [RHEA:24296]

Sub-pathway: orotate from (S)-dihydroorotate (NAD(+) route)
Step 1 of 1: dihydroorotate dehydrogenase (NAD(+)) (EC 1.3.1.14). Genes: pyrD (OMK_00804, S0KF36)
  (S)-dihydroorotate + NAD(+) = orotate + NADH + H(+) [RHEA:13513]
  (S)-dihydroorotate + A = orotate + AH2 [RHEA:18073]

Sub-pathway: UMP from orotate
Step 1 of 2: orotate phosphoribosyltransferase (EC 2.4.2.10). Genes: pyrE (OMK_00806, S0KW86)
  orotidine 5'-phosphate + diphosphate = orotate + 5-phospho-alpha-D-ribose 1-diphosphate [RHEA:10380]
Step 2 of 2: orotidine-5'-phosphate decarboxylase (EC 4.1.1.23). Genes: pyrF (OMK_00805, S1N7T2)
  orotidine 5'-phosphate + H(+) = UMP + CO2 [RHEA:11596]

Not placed at a step:
Member: dihydroorotate oxidase (fumarate) (EC 1.3.98.1). Genes: pyrD (OMK_00885, S0KND7)
  (S)-dihydroorotate + fumarate = orotate + succinate [RHEA:30059]
  (S)-dihydroorotate + A = orotate + AH2 [RHEA:18073]
Other members. Genes: pyrK (OMK_00803, S1NW15)
